Sulfur metabolism - Labilithrix luteola
KEGG pathway llu00920
Organism: Labilithrix luteola (Prokaryotes > Bacteria > Myxococcota > Labilithrix)
Projected from a reference pathway through KEGG orthologs, so not all of it need apply to this organism.
Only part of this genome's gene assignments is listed here.
Class: Metabolism > Energy metabolism

Sulfur is an essential element for life and the metabolism of organic sulfur compounds plays an important role in the global sulfur cycle. Sulfur occurs in various oxidation states ranging from +6 in sulfate to -2 in sulfide (H2S). Sulfate reduction can occur in both an energy consuming assimilatory pathway and an energy producing dissimilatory pathway. The assimilatory pathway, which is found in a wide range of organisms, produces reduced sulfur compounds for the biosynthesis of S-containing amino acids and does not lead to direct excretion of sulfide. In the dissimilatory pathway, which is restricted to obligatory anaerobic bacterial and archaeal lineages, sulfate (or sulfur) is the terminal electron acceptor of the respiratory chain producing large quantities of inorganic sulfide. Both pathways start from the activation of sulfate by reaction with ATP to form adenylyl sulfate (APS). In the assimilatory pathway APS is converted to 3'-phosphoadenylyl sulfate (PAPS) and then reduced to sulfite, and sulfite is further reduced to sulfide by the assimilatory sulfite reductase. In the dissimilatory pathway APS is directly reduced to sulfite, and sulfite is further reduced to sulfide by the dissimilatory sulfite reductase. The capacity for oxidation of sulfur is quite widespread among bacteria and archaea, comprising phototrophs and chemolithoautotrophs. The SOX (sulfur-oxidation) system is a well-known sulfur oxidation pathway and is found in both photosynthetic and non-photosynthetic sulfur-oxidizing bacteria. Green sulfur bacteria and purple sulfur bacteria carry out anoxygenic photosynthesis with reduced sulfur compounds such as sulfide and elemental sulfur, as well as thiosulfate (in some species with the SOX system), as the electron donor for photoautotrophic growth. In some chemolithoautotrophic sulfur oxidizers (such as Thiobacillus denitrificans), it has been suggested that dissimilatory sulfur reduction enzymes operate in the reverse direction, forming a sulfur oxidation pathway from sulfite to APS and then to sulfate.

Cysteine biosynthesis, serine => cysteine (module M00021, complete in this genome):
1) L-Serine => O-Acetyl-L-serine. L-Serine + Acetyl-CoA <=> O-Acetyl-L-serine + CoA (R00586, EC 2.3.1.30). Catalysed by serine O-acetyltransferase: AKJ09_05918, AKJ09_11350.
2) O-Acetyl-L-serine + Hydrogen sulfide => L-Cysteine. O-Acetyl-L-serine + Hydrogen sulfide <=> L-Cysteine + Acetate (R00897, EC 2.5.1.47). Catalysed by cysteine synthase: AKJ09_08401, AKJ09_09070.

Assimilatory sulfate reduction, sulfate => H2S (module M00176, partly present):
1) Sulfate <=> Adenylyl sulfate. ATP + Sulfate <=> Diphosphate + Adenylyl sulfate (R00529, EC 2.7.7.4). Catalysed by sulfate adenylyltransferase subunit 1: AKJ09_00126; sulfate adenylyltransferase subunit 2: AKJ09_00127.
2) Adenylyl sulfate => 3'-Phosphoadenylyl sulfate. Reaction R00509.
3) 3'-Phosphoadenylyl sulfate => Sulfite. Thioredoxin + 3'-Phosphoadenylyl sulfate <=> Thioredoxin disulfide + Sulfite + Adenosine 3',5'-bisphosphate (R02021, EC 1.8.4.8). Catalysed by phosphoadenosine phosphosulfate reductase: AKJ09_00129.
4) Sulfite <=> Hydrogen sulfide. Hydrogen sulfide + 6 Oxidized ferredoxin + 3 H2O <=> Sulfite + 6 Reduced ferredoxin + 6 H+ (R00859, EC 1.8.7.1). Catalysed by sulfite reductase (ferredoxin): AKJ09_00132.

Sulfur oxidation, tetrathionate intermediate (S4I) pathway, thiosulfate => sulfur + sulfate + thiosulfate (module M00984, partly present):
1) Thiosulfate => Tetrathionate. 2 Thiosulfate + Decylubiquinone <=> Tetrathionate + Decylubiquinol (R07177, EC 1.8.5.2). Catalysed by thiosulfate dehydrogenase (quinone): AKJ09_06917; thiosulfate dehydrogenase (quinone) large subunit: AKJ09_07241. Alternatively: 2 Thiosulfate + 2 Ferricytochrome c <=> Tetrathionate + 2 Ferrocytochrome c (R00029, EC 1.8.2.2). Catalysed by thiosulfate dehydrogenase: AKJ09_04245.
2) Tetrathionate => Sulfur + Thiosulfate + Sulfate. Reaction R13400.

Further reactions:
  3-(Methylthio)propanoate => 3-(Methylthio)propanoyl-CoA. ATP + 3-(Methylthio)propanoate + CoA <=> AMP + Diphosphate + 3-(Methylthio)propanoyl-CoA (R10820, EC 6.2.1.44). Catalysed by 3-(methylthio)propionyl---CoA ligase: AKJ09_00218.
  3'-Phosphoadenylyl sulfate => Adenylyl sulfate. 3'-Phosphoadenylyl sulfate + H2O <=> Adenylyl sulfate + Orthophosphate (R00508, EC 3.1.3.7). Catalysed by 3'(2'), 5'-bisphosphate nucleotidase: AKJ09_00678.
  O-Succinyl-L-homoserine + Hydrogen sulfide => Succinate + L-Homocysteine. O-Succinyl-L-homoserine + Hydrogen sulfide <=> L-Homocysteine + Succinate (R01288, EC 2.5.1.48). Catalysed by cystathionine gamma-synthase: AKJ09_00825.
  S-Sulfanylglutathione => Sulfite. S-Sulfanylglutathione + Oxygen + H2O <=> Glutathione + Sulfite (R08678, EC 1.13.11.18). Catalysed by sulfur dioxygenase: AKJ09_03710.
  Thiosulfate => Sulfite. Thiosulfate + Cyanide ion <=> Sulfite + Thiocyanate (R01931, EC 2.8.1.1). Catalysed by thiosulfate/3-mercaptopyruvate sulfurtransferase: AKJ09_09563.
  L-Homoserine => O-Succinyl-L-homoserine. Succinyl-CoA + L-Homoserine <=> CoA + O-Succinyl-L-homoserine (R01777, EC 2.3.1.46). Catalysed by homoserine O-acetyltransferase/O-succinyltransferase: AKJ09_06103, AKJ09_06253.

Modules complete in this genome:
  Cysteine biosynthesis, serine => cysteine (M00021)
